Carbohydrate-active enzymes of one genome, by CAZy family (locus or protein name [GenBank protein]).
Glycoside Hydrolases (GH) in 282 proteins; GlycosylTransferases (GT) in 83 proteins; Polysaccharide Lyases (PL) in 6 proteins; Carbohydrate Esterases (CE) in 16 proteins; Carbohydrate-Binding Modules (CBM) in 44 proteins

GH1 (1): FSB76_30310 [QEC80036.1]
GH2 (12): FSB76_08275 [QEC80433.1]; FSB76_23310 [QEC78732.1]; FSB76_21825 [QEC78455.1]; FSB76_21600 [QEC78411.1]; FSB76_29055 [QEC79809.1]; FSB76_31195 [QEC80207.1]; FSB76_29410 [QEC80633.1]; FSB76_11930 [QEC76624.1]; FSB76_04170 [QEC75178.1]; FSB76_02215 [QEC74814.1]; FSB76_04525 [QEC75238.1]; FSB76_03330 [QEC75027.1]
GH2+CBM32 (2): FSB76_03700 [QEC75093.1]; FSB76_03730 [QEC75099.1]
GH3 (13): FSB76_21790 (BglX) [QEC78448.1]; FSB76_29370 [QEC79868.1]; FSB76_04510 [QEC80401.1]; FSB76_24815 [QEC79012.1]; FSB76_11995 [QEC80472.1]; FSB76_27365 [QEC79489.1]; FSB76_29950 [QEC79975.1]; FSB76_04765 [QEC75283.1]; FSB76_10640 [QEC76381.1]; FSB76_12000 [QEC76636.1]; FSB76_04515 [QEC75236.1]; FSB76_02220 [QEC74815.1]; FSB76_04450 [QEC75225.1]
GH5 (7): FSB76_23245 [QEC78722.1]; FSB76_31175 [QEC80650.1]; FSB76_04465 [QEC75227.1]; FSB76_02265 [QEC74823.1]; FSB76_02235 [QEC74818.1]; FSB76_07680 [QEC75837.1]; FSB76_02240 [QEC74819.1]
GH5+CBM13 (1): FSB76_04495 [QEC75233.1]
GH5+CBM6 (1): FSB76_15815 [QEC77340.1]
GH8 (2): FSB76_27380 [QEC79492.1]; FSB76_03585 [QEC75072.1]
GH9 (2): FSB76_29945 [QEC79974.1]; FSB76_29475 [QEC79888.1]
GH10 (1): FSB76_27395 [QEC79495.1]
GH12 (1): FSB76_16685 [QEC80520.1]
GH13 (7): FSB76_24735 [QEC78996.1]; FSB76_20775 [QEC78255.1]; FSB76_20760 [QEC80564.1]; FSB76_16830 [QEC77524.1]; FSB76_09090 [QEC76093.1]; FSB76_02470 (TreY) [QEC74861.1]; FSB76_14255 [QEC77047.1]
GH15 (1): FSB76_30680 [QEC80108.1]
GH16 (4): FSB76_30075 [QEC79999.1]; FSB76_08405 [QEC80435.1]; FSB76_30070 [QEC79998.1]; FSB76_11695 [QEC76578.1]
GH16+CBM92 (1): FSB76_11800 [QEC76599.1]
GH18 (4): FSB76_27455 [QEC79507.1]; FSB76_27460 [QEC79508.1]; FSB76_19120 [QEC80551.1]; FSB76_29485 [QEC79890.1]
GH18+CE4+GT2 (1): FSB76_09605 [QEC76184.1]
GH19 (2): FSB76_18260 [QEC77789.1]; FSB76_02955 [QEC74954.1]
GH20 (9): FSB76_29300 [QEC79855.1]; FSB76_19240 [QEC80553.1]; FSB76_30850 [QEC80142.1]; FSB76_22035 [QEC78497.1]; FSB76_28150 [QEC79639.1]; FSB76_06540 [QEC75620.1]; FSB76_00455 [QEC74492.1]; FSB76_04330 [QEC75204.1]; FSB76_12035 [QEC76643.1]
GH23 (1): FSB76_14915 [QEC80504.1]
GH23+CBM50 (1): FSB76_18550 [QEC77840.1]
GH24 (1): FSB76_23535 [QEC78777.1]
GH25 (1): FSB76_04085 [QEC75162.1]
GH26 (2): FSB76_22485 [QEC78578.1]; FSB76_00655 [QEC74531.1]
GH26+GH26 (1): FSB76_17600 [QEC77667.1]
GH27 (3): FSB76_26765 [QEC79376.1]; FSB76_21760 [QEC78442.1]; FSB76_17965 [QEC77736.1]
GH28 (6): FSB76_22315 [QEC78547.1]; FSB76_04185 [QEC75179.1]; FSB76_04205 [QEC75183.1]; FSB76_17585 [QEC77664.1]; FSB76_04100 [QEC75165.1]; FSB76_10390 [QEC76332.1]
GH29 (14): FSB76_24165 [QEC78891.1]; FSB76_27320 [QEC79480.1]; FSB76_28470 [QEC79697.1]; FSB76_26945 [QEC80618.1]; FSB76_29405 [QEC79875.1]; FSB76_28465 [QEC79696.1]; FSB76_10060 [QEC80456.1]; FSB76_22385 [QEC78560.1]; FSB76_22330 [QEC78550.1]; FSB76_28240 [QEC79655.1]; FSB76_02170 [QEC74806.1]; FSB76_08060 [QEC75902.1]; FSB76_04245 [QEC75191.1]; FSB76_00450 [QEC74491.1]
GH30 (5): FSB76_11700 [QEC76579.1]; FSB76_15810 [QEC77339.1]; FSB76_05825 [QEC75486.1]; FSB76_08345 [QEC75955.1]; FSB76_00250 [QEC74452.1]
GH30+CBM92 (1): FSB76_11805 [QEC76600.1]
GH31 (9): FSB76_20750 [QEC78251.1]; FSB76_20410 [QEC78184.1]; FSB76_22395 [QEC78562.1]; FSB76_18115 [QEC77764.1]; FSB76_09085 [QEC76092.1]; FSB76_05605 [QEC75446.1]; FSB76_04395 [QEC75215.1]; FSB76_04160 [QEC75176.1]; FSB76_04370 [QEC75210.1]
GH32 (2): FSB76_09875 [QEC76237.1]; FSB76_15380 [QEC77258.1]
GH33 (1): FSB76_19905 [QEC78088.1]
GH35 (5): FSB76_18125 [QEC77766.1]; FSB76_31325 [QEC80231.1]; FSB76_10415 [QEC76337.1]; FSB76_03880 [QEC75125.1]; FSB76_11100 [QEC76466.1]
GH35+CBM32 (1): FSB76_28480 [QEC79699.1]
GH36 (6): FSB76_28255 [QEC80626.1]; FSB76_28395 [QEC79683.1]; FSB76_26165 [QEC79262.1]; FSB76_02665 [QEC74899.1]; FSB76_04235 [QEC75189.1]; FSB76_28250 [QEC80625.1]
GH37 (1): FSB76_14250 (TreF) [QEC77046.1]
GH39 (2): FSB76_02225 [QEC74816.1]; FSB76_10460 [QEC76346.1]
GH42 (2): FSB76_09150 [QEC80443.1]; FSB76_02230 [QEC74817.1]
GH43 (19): FSB76_18120 [QEC77765.1]; FSB76_26235 [QEC79276.1]; FSB76_31250 [QEC80217.1]; FSB76_27335 [QEC79483.1]; FSB76_09145 [QEC80442.1]; FSB76_24200 [QEC80593.1]; FSB76_30175 [QEC80014.1]; FSB76_28960 [QEC79791.1]; FSB76_30180 [QEC80645.1]; FSB76_22325 [QEC78549.1]; FSB76_29905 [QEC79966.1]; FSB76_18045 [QEC77751.1]; FSB76_18030 [QEC77749.1]; FSB76_11110 [QEC76468.1]; FSB76_17015 [QEC77561.1]; FSB76_10055 [QEC76270.1]; FSB76_10280 [QEC76311.1]; FSB76_18040 [QEC77750.1]; FSB76_11850 [QEC76609.1]
GH43+CBM13 (1): FSB76_05175 [QEC75363.1]
GH43+CBM32 (2): FSB76_17010 [QEC77560.1]; FSB76_17005 [QEC77559.1]
GH43+CBM6 (2): FSB76_04460 [QEC80400.1]; FSB76_27355 [QEC79487.1]
GH43+CBM91 (5): FSB76_22400 [QEC78563.1]; FSB76_04150 [QEC80393.1]; FSB76_27345 [QEC79485.1]; FSB76_10045 [QEC76269.1]; FSB76_04440 [QEC75223.1]
GH43+CBM91+CBM6 (1): FSB76_27375 [QEC79491.1]
GH43+GH43 (1): FSB76_17325 [QEC77616.1]
GH51 (6): FSB76_31270 [QEC80221.1]; FSB76_18035 [QEC80537.1]; FSB76_00420 [QEC74485.1]; FSB76_17020 [QEC77562.1]; FSB76_18025 [QEC77748.1]; FSB76_04445 [QEC75224.1]
GH53 (2): FSB76_29955 [QEC79976.1]; FSB76_13905 [QEC76984.1]
GH59 (1): FSB76_22815 [QEC78638.1]
GH65 (2): FSB76_14245 [QEC80499.1]; FSB76_20765 [QEC78253.1]
GH67 (1): FSB76_11115 [QEC80467.1]
GH73 (1): FSB76_11940 [QEC76626.1]
GH73+CBM50 (1): FSB76_11945 [QEC76627.1]
GH76 (4): FSB76_21340 [QEC80568.1]; FSB76_24970 [QEC79043.1]; FSB76_24965 [QEC79042.1]; FSB76_26090 [QEC79249.1]
GH76+CBM13 (1): FSB76_29090 [QEC79816.1]
GH78 (12): FSB76_22025 [QEC78495.1]; FSB76_26980 [QEC79416.1]; FSB76_22350 [QEC78554.1]; FSB76_21125 [QEC78322.1]; FSB76_22375 [QEC80576.1]; FSB76_22390 [QEC78561.1]; FSB76_04285 [QEC75198.1]; FSB76_16905 [QEC77539.1]; FSB76_10345 [QEC76323.1]; FSB76_10290 [QEC76313.1]; FSB76_08400 [QEC75965.1]; FSB76_16245 [QEC77417.1]
GH88 (4): FSB76_11025 [QEC80464.1]; FSB76_04315 [QEC80398.1]; FSB76_04250 [QEC75192.1]; FSB76_02570 [QEC74880.1]
GH89 (3): FSB76_28475 [QEC79698.1]; FSB76_10420 [QEC76338.1]; FSB76_10360 [QEC76326.1]
GH92 (21): FSB76_22320 [QEC78548.1]; FSB76_31875 [QEC80334.1]; FSB76_28160 [QEC79641.1]; FSB76_22040 [QEC78498.1]; FSB76_24135 [QEC78887.1]; FSB76_30160 [QEC80011.1]; FSB76_29290 [QEC79854.1]; FSB76_24170 [QEC78892.1]; FSB76_28335 [QEC79672.1]; FSB76_02540 [QEC74875.1]; FSB76_03800 [QEC75112.1]; FSB76_16155 [QEC77404.1]; FSB76_10350 [QEC76324.1]; FSB76_12175 [QEC76670.1]; FSB76_10405 [QEC76335.1]; FSB76_00040 (fragment) [QEC74416.1]; FSB76_03850 [QEC75121.1]; FSB76_00445 [QEC74490.1]; FSB76_00035 (fragment) [QEC74415.1]; FSB76_03735 [QEC75100.1]; FSB76_03845 [QEC75120.1]
GH95 (6): FSB76_22450 [QEC80578.1]; FSB76_27400 [QEC79496.1]; FSB76_28225 [QEC79652.1]; FSB76_28245 [QEC79656.1]; FSB76_04045 [QEC75155.1]; FSB76_04165 [QEC75177.1]
GH97 (5): FSB76_27370 [QEC79490.1]; FSB76_27315 (fragment) [QEC80621.1]; FSB76_27875 [QEC79584.1]; FSB76_14365 [QEC77069.1]; FSB76_11020 [QEC76453.1]
GH105 (2): FSB76_31340 [QEC80653.1]; FSB76_04190 [QEC75180.1]
GH106 (4): FSB76_27805 [QEC79570.1]; FSB76_22370 [QEC78558.1]; FSB76_09910 [QEC76244.1]; FSB76_10310 [QEC76316.1]
GH109 (3): FSB76_29325 [QEC79860.1]; FSB76_04345 [QEC75207.1]; FSB76_04340 [QEC75206.1]
GH110 (1): FSB76_28230 [QEC79653.1]
GH116 (1): FSB76_09970 [QEC76256.1]
GH123 (1): FSB76_28420 [QEC79688.1]
GH125 (1): FSB76_08125 [QEC75915.1]
GH127 (2): FSB76_26760 [QEC79375.1]; FSB76_09325 [QEC80449.1]
GH130 (4): FSB76_21750 [QEC78440.1]; FSB76_20005 [QEC78108.1]; FSB76_17655 [QEC77677.1]; FSB76_01835 [QEC74747.1]
GH136 (2): FSB76_24195 [QEC78897.1]; FSB76_24205 [QEC78898.1]
GH139 (1): FSB76_30150 [QEC80009.1]
GH141 (1): FSB76_19885 (fragment) [QEC78084.1]
GH144 (2): FSB76_11550 [QEC76553.1]; FSB76_11545 [QEC76552.1]
GH146 (2): FSB76_09320 [QEC80448.1]; FSB76_09985 [QEC76259.1]
GH154 (1): FSB76_11030 [QEC76454.1]
GH158 (1): FSB76_17610 [QEC77669.1]
GH159 (2): FSB76_31185 [QEC80205.1]; FSB76_10050 [QEC80455.1]
GH171 (1): FSB76_06190 [QEC75556.1]
GH172 (1): FSB76_16450 [QEC77456.1]
GH195 (2): FSB76_30170 [QEC80013.1]; FSB76_30165 [QEC80012.1]
GH195+CBM92 (1): FSB76_26290 [QEC79287.1]
GHnc (2): FSB76_22520 [QEC78585.1]; FSB76_00370 [QEC74476.1]
GT1 (2): FSB76_25955 [QEC79225.1]; FSB76_17815 [QEC77707.1]
GT2 (28): FSB76_18970 [QEC77917.1]; FSB76_14190 [QEC80497.1]; FSB76_18955 [QEC77914.1]; FSB76_19025 [QEC77927.1]; FSB76_19020 [QEC77926.1]; FSB76_18910 [QEC77906.1]; FSB76_30460 [QEC80066.1]; FSB76_19030 [QEC77928.1]; FSB76_19085 [QEC77939.1]; FSB76_26700 [QEC79363.1]; FSB76_31580 [QEC80278.1]; FSB76_30445 [QEC80063.1]; FSB76_19000 [QEC80550.1]; FSB76_19870 [QEC78081.1]; FSB76_18990 [QEC77921.1]; FSB76_11210 [QEC76485.1]; FSB76_00560 [QEC74512.1]; FSB76_00600 [QEC74520.1]; FSB76_04660 [QEC75262.1]; FSB76_07915 [QEC75875.1]; FSB76_17450 [QEC77638.1]; FSB76_00180 [QEC74439.1]; FSB76_02100 [QEC74792.1]; FSB76_17605 [QEC77668.1]; FSB76_00185 [QEC74440.1]; FSB76_00575 [QEC74515.1]; FSB76_07695 [QEC75840.1]; FSB76_17420 [QEC77633.1]
GT4 (21): FSB76_19980 [QEC78103.1]; FSB76_18925 [QEC77909.1]; FSB76_19060 [QEC77934.1]; FSB76_27275 [QEC79472.1]; FSB76_30435 [QEC80061.1]; FSB76_30440 [QEC80062.1]; FSB76_30375 [QEC80049.1]; FSB76_24920 [QEC79033.1]; FSB76_30380 [QEC80050.1]; FSB76_24925 [QEC79034.1]; FSB76_18915 [QEC77907.1]; FSB76_18995 [QEC77922.1]; FSB76_19985 [QEC78104.1]; FSB76_20085 [QEC78124.1]; FSB76_19875 [QEC78082.1]; FSB76_00555 [QEC74511.1]; FSB76_15220 (BshA) [QEC77230.1]; FSB76_02110 [QEC74794.1]; FSB76_08485 [QEC75980.1]; FSB76_17445 [QEC77637.1]; FSB76_02090 [QEC74790.1]
GT5 (2): FSB76_06455 [QEC75604.1]; FSB76_15880 (fragment) [QEC77353.1]
GT9 (4): FSB76_02115 [QEC74795.1]; FSB76_03155 [QEC74994.1]; FSB76_10680 [QEC76389.1]; FSB76_10675 [QEC76388.1]
GT11 (1): FSB76_19035 [QEC77929.1]
GT19 (1): FSB76_17905 [QEC77724.1]
GT20 (1): FSB76_30675 [QEC80107.1]
GT26 (2): FSB76_27255 [QEC79468.1]; FSB76_19890 [QEC78085.1]
GT28 (1): FSB76_19200 (MurG) [QEC77960.1]
GT30 (1): FSB76_12030 [QEC76642.1]
GT32 (1): FSB76_18960 [QEC77915.1]
GT35 (1): FSB76_24710 (GlgP) [QEC78991.1]
GT51 (5): FSB76_19520 (MtgA) [QEC80556.1]; FSB76_31890 [QEC80337.1]; FSB76_08680 [QEC76017.1]; FSB76_13015 [QEC76821.1]; FSB76_00605 (PbpC) [QEC74521.1]
GT119 (2): FSB76_19195 [QEC77959.1]; FSB76_05585 (RodA) [QEC75442.1]
GT121 (2): FSB76_30430 [QEC80060.1]; FSB76_27260 [QEC79469.1]
GTnc (7): FSB76_25645 [QEC79169.1]; FSB76_18935 [QEC80549.1]; FSB76_15105 [QEC80506.1]; FSB76_18945 [QEC77912.1]; FSB76_00580 [QEC74516.1]; FSB76_15125 [QEC77211.1]; FSB76_03210 [QEC75005.1]
PL6 (1): FSB76_28365 [QEC79678.1]
PL9 (2): FSB76_28455 [QEC79694.1]; FSB76_28450 [QEC79693.1]
PL36 (1): FSB76_24320 [QEC78921.1]
PL42 (1): neuraminidase [QEC76455.1]
PLnc (1): FSB76_04260 [QEC75194.1]
CE2 (1): FSB76_03965 [QEC75141.1]
CE4 (2): FSB76_18325 [QEC77799.1]; FSB76_12455 [QEC76721.1]
CE6 (1): FSB76_27390 [QEC79494.1]
CE9 (2): FSB76_29965 (NagA) [QEC79978.1]; FSB76_14495 (NagA) [QEC77095.1]
CE11 (1): FSB76_14625 [QEC77120.1]
CE14 (1): FSB76_06265 (Bshb1) [QEC75569.1]
CE15 (1): FSB76_11140 (fragment) [QEC76473.1]
CE20 (3): FSB76_26300 [QEC79289.1]; FSB76_11145 [QEC76474.1]; FSB76_02405 [QEC74849.1]
CEnc (3): FSB76_13805 [QEC76966.1]; FSB76_07555 [QEC75813.1]; FSB76_07565 [QEC75815.1]
CBM6 (2): FSB76_28985 [QEC79795.1]; FSB76_29675 [QEC80637.1]
CBM13 (1): FSB76_18135 [QEC77768.1]
CBM13+GHnc (1): FSB76_03795 [QEC75111.1]
CBM32 (2): FSB76_29085 [QEC79815.1]; FSB76_10315 [QEC76317.1]
CBM48+CBM48+CBM48+CBM48 (1): FSB76_05065 [QEC75341.1]
CBM48+GH13 (4): FSB76_20745 (GlgB) [QEC78250.1]; FSB76_19270 [QEC77973.1]; FSB76_02465 (TreZ) (fragment) [QEC74860.1]; FSB76_02460 (GlgX) [QEC74859.1]
CBM50+CBM50 (1): FSB76_03930 [QEC75134.1]
CBM102+CBM102+CBM102 (1): FSB76_30060 [QEC79996.1]
CBM103 (1): FSB76_30065 [QEC79997.1]
CBM108 (4): FSB76_04140 [QEC75173.1]; FSB76_22490 [QEC78579.1]; FSB76_02755 [QEC74916.1]; FSB76_22460 [QEC78573.1]
CBM108+CBM108+CBM3+CBM3 (1): FSB76_27500 [QEC79516.1]
CBMnc+GH78 (1): FSB76_03715 [QEC75096.1]

Together, these records describe Mucilaginibacter ginsenosidivorax KHI28.